Pyrimidine metabolism in Jatropha curcas
Subsystem of Jatropha curcas (marce2336/JcLipidWorflow), a genome-scale metabolic model of Jatropha curcas. It holds 5 reactions and 8 genes.

1. CMP phosphohydrolase (CMPP), EC 3.1.3.5
   CMP + H2O -> Cytidine + Hydrogen phosphate + 2 H+  (cytosol)
   Genes: LOC105631443 or LOC105631978 or 105633931 or LOC105637905

2. Cytidine aminohydrolase (CDA), EC 3.5.4.5
   Cytidine + H2O + H+ -> Uridine + Ammonium  (cytosol)
   Genes: CDA1

3. DHU amidohydrolase (DHUAH), EC 3.5.2.2
   5_6-Dihydrouracil + H2O -> 3-Ureidopropionate + H+  (cytosol)
   Genes: PYD2

4. Ureidopropanoate amidohydrolase (UREAH), EC 3.5.1.6
   3-Ureidopropionate + H2O + 2 H+ -> beta-Alanine + CO2 + Ammonium  (cytosol)
   Genes: BETA-UP

5. DHU dehydrogenase (DHU), EC 1.3.1.2
   Uracil + NADPH + H+ <-> 5_6-Dihydrouracil + NADP+  (plastid)
   Genes: 105646380

Genes: CDA1, LOC105631443, LOC105631978, 105633931, LOC105637905, BETA-UP, PYD2, 105646380